MapMan bin: External stimuli response > light > UV-B light > transcriptional regulator (HY5)
Species: Tarenaya hassleriana
Database: MapMan bin assignment (PLAZA 5.0)
Identifier: 26.1.3.2
Parent bin: External stimuli response > light > UV-B light

Genes assigned to this bin (3):
- THA.LOC104803666
- THA.LOC104815040
- THA.LOC104821818
